AMP biosynthesis via de novo pathway in Blastococcus tunisiensis

Class: Purine metabolism. Proteins placed by automatic annotation (unreviewed entries).

Sub-pathway: AMP from IMP
Step 1 of 2: adenylosuccinate synthase (EC 6.3.4.4). Genes: purA (SAMN05216574_11754, A0A1I2JRF4)
  IMP + L-aspartate + GTP = N(6)-(1,2-dicarboxyethyl)-AMP + GDP + phosphate + 2 H(+) [RHEA:15753]
Step 2 of 2: adenylosuccinate lyase (EC 4.3.2.2). Genes: SAMN05216574_11758 (A0A1I2JPG5)
  N(6)-(1,2-dicarboxyethyl)-AMP = fumarate + AMP [RHEA:16853]
  (2S)-2-[5-amino-1-(5-phospho-beta-D-ribosyl)imidazole-4-carboxamido]succinate = 5-amino-1-(5-phospho-beta-D-ribosyl)imidazole-4-carboxamide + fumarate [RHEA:23920]
